Organism: Pseudomonas jessenii. Proteins placed by automatic annotation (unreviewed entries).

Sub-pathway: XMP from IMP
Step 1 of 1: IMP dehydrogenase (EC 1.1.1.205). Genes: guaB (SAMN04490187_1981, A0A231GJ17), guaB (FHG55_09065, A0A5C4L0W8)
  IMP + NAD(+) + H2O = XMP + NADH + H(+) [RHEA:11708]

Pathway: XMP biosynthesis via de novo pathway (purine metabolism) in Pseudomonas jessenii.
